Organism: Streptococcus canis. Proteins placed by automatic annotation (unreviewed entries).

Sub-pathway: IMP from 5-formamido-1-(5-phospho-D-ribosyl)imidazole-4-carboxamide
Step 1 of 1: IMP cyclohydrolase (EC 3.5.4.10); phosphoribosylaminoimidazolecarboxamide formyltransferase (EC 2.1.2.3). Genes: purH (FMV2238Y02_11970, A0A3P5Y4I3)
  IMP + H2O = 5-formamido-1-(5-phospho-D-ribosyl)imidazole-4-carboxamide [RHEA:18445]
  (6R)-10-formyltetrahydrofolate + 5-amino-1-(5-phospho-beta-D-ribosyl)imidazole-4-carboxamide = 5-formamido-1-(5-phospho-D-ribosyl)imidazole-4-carboxamide + (6S)-5,6,7,8-tetrahydrofolate [RHEA:22192]

Sub-pathway: N(1)-(5-phospho-D-ribosyl)glycinamide from 5-phospho-alpha-D-ribose 1-diphosphate
Step 1 of 2: amidophosphoribosyltransferase (EC 2.4.2.14). Genes: purF (FMV2238Y02_12000, A0A3P5Y675)
  5-phospho-beta-D-ribosylamine + L-glutamate + diphosphate = 5-phospho-alpha-D-ribose 1-diphosphate + L-glutamine + H2O [RHEA:14905]
Step 2 of 2: phosphoribosylamine--glycine ligase (EC 6.3.4.13). Genes: purD (FMV2238Y02_11950, A0A3P5Y9P6)
  5-phospho-beta-D-ribosylamine + glycine + ATP = N(1)-(5-phospho-beta-D-ribosyl)glycinamide + ADP + phosphate + H(+) [RHEA:17453]

Sub-pathway: N(2)-formyl-N(1)-(5-phospho-D-ribosyl)glycinamide from N(1)-(5-phospho-D-ribosyl)glycinamide (10-formyl THF route)
Step 1 of 1: phosphoribosylglycinamide formyltransferase 1 (EC 2.1.2.2). Genes: purN (FMV2238Y02_11980, A0A3P5Y7E8)
  N(1)-(5-phospho-beta-D-ribosyl)glycinamide + (6R)-10-formyltetrahydrofolate = N(2)-formyl-N(1)-(5-phospho-beta-D-ribosyl)glycinamide + (6S)-5,6,7,8-tetrahydrofolate + H(+) [RHEA:15053]

Sub-pathway: 5-amino-1-(5-phospho-D-ribosyl)imidazole from N(2)-formyl-N(1)-(5-phospho-D-ribosyl)glycinamide
Step 2 of 2: phosphoribosylformylglycinamidine cyclo-ligase (EC 6.3.3.1). Genes: purM (FMV2238Y02_11990, A0A3P5XPT7)
  2-formamido-N(1)-(5-O-phospho-beta-D-ribosyl)acetamidine + ATP = 5-amino-1-(5-phospho-beta-D-ribosyl)imidazole + ADP + phosphate + H(+) [RHEA:23032]

Sub-pathway: 5-amino-1-(5-phospho-D-ribosyl)imidazole-4-carboxylate from 5-amino-1-(5-phospho-D-ribosyl)imidazole (N5-CAIR route)
Step 1 of 2: 5-(carboxyamino)imidazole ribonucleotide synthase (EC 6.3.4.18). Genes: purK (FMV2238Y02_11930, A0A3P5XQG9)
  5-amino-1-(5-phospho-beta-D-ribosyl)imidazole + hydrogencarbonate + ATP = 5-carboxyamino-1-(5-phospho-D-ribosyl)imidazole + ADP + phosphate + 2 H(+) [RHEA:19317]
Step 2 of 2: 5-(carboxyamino)imidazole ribonucleotide mutase (EC 5.4.99.18). Genes: purE (FMV2238Y02_11940, A0A3P5XPT2)
  5-carboxyamino-1-(5-phospho-D-ribosyl)imidazole + H(+) = 5-amino-1-(5-phospho-D-ribosyl)imidazole-4-carboxylate [RHEA:13193]

Sub-pathway: 5-amino-1-(5-phospho-D-ribosyl)imidazole-4-carboxamide from 5-amino-1-(5-phospho-D-ribosyl)imidazole-4-carboxylate
Step 1 of 2: phosphoribosylaminoimidazolesuccinocarboxamide synthase (EC 6.3.2.6). Genes: purC (FMV2238Y02_12020, A0A3P5Y2X1)
  5-amino-1-(5-phospho-D-ribosyl)imidazole-4-carboxylate + L-aspartate + ATP = (2S)-2-[5-amino-1-(5-phospho-beta-D-ribosyl)imidazole-4-carboxamido]succinate + ADP + phosphate + 2 H(+) [RHEA:22628]
Step 2 of 2: adenylosuccinate lyase (EC 4.3.2.2). Genes: purB (FMV2238Y02_11910, A0A2D4DQF3)
  N(6)-(1,2-dicarboxyethyl)-AMP = fumarate + AMP [RHEA:16853]
  (2S)-2-[5-amino-1-(5-phospho-beta-D-ribosyl)imidazole-4-carboxamido]succinate = 5-amino-1-(5-phospho-beta-D-ribosyl)imidazole-4-carboxamide + fumarate [RHEA:23920]

Pathway: IMP biosynthesis via de novo pathway (purine metabolism) in Streptococcus canis.
